EMBL GEMs Sphingobacterium psychroaquaticum DSM 22418: Folate Metabolism
Organism: Sphingobacterium psychroaquaticum DSM 22418
12 reactions and 10 genes.
The model file names no subsystems; reactions are grouped by the subsystem or pathway that their identifiers have in BiGG, VMH, KEGG or MetaCyc, so a group may be only a fragment of its pathway.

1. Alkaline phosphatase  Dihydroneopterin, EC 3.1.3.1
   2-Amino-4-hydroxy-6-(erythro-1,2,3-trihydroxypropyl)dihydropteridine triphosphate + 3 H2O -> Dihydroneopterin + 2 H+ + 3 Phosphate  (cytosol)
   Genes: WP_085472678.1

2. Dihydrofolate reductase
   7,8-Dihydrofolate + Nicotinamide adenine dinucleotide phosphate <-> Nicotinamide adenine dinucleotide phosphate - reduced + Folate  (cytosol)
   Genes: WP_085474255.1

3. Glycolaldehyde dehydrogenase, EC 1.2.1.21
   Glycolaldehyde + H2O + Nicotinamide adenine dinucleotide -> Glycolate + 2 H+ + Nicotinamide adenine dinucleotide - reduced  (cytosol)
   Genes: WP_085473878.1

4. 2-amino-4-hydroxy-6-hydroxymethyldihydropteridine diphosphokinase
   ATP + 2 Amino 4 hydroxy 6 hydroxymethyl 7 8 dihydropteridine -> AMP + H+ + 2 Amino 4 hydroxy 6 hydroxymethyl 7 8 dihydropteridine diphosphate  (cytosol)
   Genes: WP_085471162.1

5. Dihydropteroate synthase, EC 2.5.1.15
   4-Aminobenzoate + 2 Amino 4 hydroxy 6 hydroxymethyl 7 8 dihydropteridine diphosphate -> Dihydropteroate + Diphosphate  (cytosol)
   Genes: WP_085473073.1

6. Methylenetetrahydrofolate dehydrogenase (NADP), EC 1.5.1.5
   5,10-Methylenetetrahydrofolate + Nicotinamide adenine dinucleotide phosphate <-> 5,10-Methenyltetrahydrofolate + Nicotinamide adenine dinucleotide phosphate - reduced  (cytosol)
   Genes: WP_085472553.1

7. Methenyltetrahydrofolate cyclohydrolase, EC 3.5.4.9
   H2O + 5,10-Methenyltetrahydrofolate <-> 10-Formyltetrahydrofolate + H+  (cytosol)
   Genes: WP_085472553.1

8. Formyltetrahydrofolate deformylase, EC 3.5.1.10
   10-Formyltetrahydrofolate + H2O -> Formate + H+ + 5,6,7,8-Tetrahydrofolate  (cytosol)
   Genes: WP_085472026.1

9. Tetrahydrofolate aminomethyltransferase, EC 2.1.2.10
   H2O + 5,10-Methenyltetrahydrofolate -> 5-Formyltetrahydrofolate + H+  (cytosol)
   Genes: WP_085474374.1

10. Aminomethyltransferase, EC 2.1.2.10
   5-Formyltetrahydrofolate + H+ -> H2O + 5,10-Methenyltetrahydrofolate  (cytosol)
   Genes: WP_085473389.1

11. 5 formethyltetrahydrofolate cyclo ligase, EC 6.3.3.2
   5-Formyltetrahydrofolate + ATP -> ADP + 5,10-Methenyltetrahydrofolate + Phosphate  (cytosol)
   Genes: WP_085473389.1

12. 5 10 methylenetetrahydrofolatereductase  NADPH, EC 1.5.1.20
   2 H+ + 5,10-Methylenetetrahydrofolate + Nicotinamide adenine dinucleotide phosphate - reduced -> 5-Methyltetrahydrofolate + Nicotinamide adenine dinucleotide phosphate  (cytosol)
   Genes: WP_085473641.1